# Teichoic acid biosynthesis - Ammonicoccus fulvus
KEGG pathway afuv00552
Organism: Ammonicoccus fulvus (Prokaryotes > Bacteria > Actinomycetota > Ammonicoccus)
The steps and any description are KEGG's general ones. This genome's genes are matched to them by orthology.
Class: Metabolism > Glycan biosynthesis and metabolism

Reactions
di-trans,poly-cis-Undecaprenyl diphosphate => di-trans,poly-cis-Undecaprenyl phosphate. di-trans,poly-cis-Undecaprenyl diphosphate + H2O <=> di-trans,poly-cis-Undecaprenyl phosphate + Orthophosphate (R05627, EC 3.6.1.27). Catalysed by undecaprenyl-diphosphatase: AADG42_12405.
UDP-N-acetyl-D-glucosamine + di-trans,poly-cis-Undecaprenyl phosphate => N-Acetyl-alpha-D-glucosaminyl-diphospho-ditrans,octacis-undecaprenol. UDP-N-acetyl-D-glucosamine + di-trans,poly-cis-Undecaprenyl phosphate <=> N-Acetyl-alpha-D-glucosaminyl-diphospho-ditrans,octacis-undecaprenol + UMP (R12859, EC 2.7.8.33). Catalysed by UDP-GlcNAc:undecaprenyl-phosphate/decaprenyl-phosphate GlcNAc-1-phosphate transferase: AADG42_08540.

Other genes on the map
AADG42_03855: LCP family protein [K01005; EC 2.7.8.-]
AADG42_06185
